One subsystem of Roseitalea-porphyridii (paromita98/RECONSTRUCTION-OF-GENOME-SCALE-METABOLIC-MODEL), a genome-scale metabolic model of Roseitalea porphyridii: 3 reactions and 6 genes.

- ATP + CoA + Acetate => PPi + H+ + AMP + Acetyl-CoA in the cytosol. Acetate:CoA ligase (AMP-forming) (EC 6.2.1.1), encoded by NZ_CP036532_1_2093481_2091910 or NZ_CP036532_1_2948522_2946663 or NZ_CP036532_1_3202828_3204399 or NZ_CP036532_1_3355159_3353516 or NZ_CP036532_1_3465221_3463275 or NZ_CP036532_1_515787_517742.
- ATP + Acetate => PPi + Acetyl adenylate in the cytosol. ATP:acetate adenylyltransferase (EC 6.2.1.1), encoded by NZ_CP036532_1_2093481_2091910 or NZ_CP036532_1_2948522_2946663 or NZ_CP036532_1_3202828_3204399 or NZ_CP036532_1_3355159_3353516 or NZ_CP036532_1_3465221_3463275 or NZ_CP036532_1_515787_517742.
- CoA + Acetyl adenylate => H+ + AMP + Acetyl-CoA in the cytosol. acetyl adenylate:CoA acetyltransferase (EC 6.2.1.1), encoded by NZ_CP036532_1_2093481_2091910 or NZ_CP036532_1_2948522_2946663 or NZ_CP036532_1_3202828_3204399 or NZ_CP036532_1_3355159_3353516 or NZ_CP036532_1_3465221_3463275 or NZ_CP036532_1_515787_517742.

Subsystem: adlupulone and adhumulone biosynthesis